One subsystem of ecModel_batch_improved (Yeast-Species-GEMs, ec_Dekkera_bruxellensis_GEM), a genome-scale metabolic model of Brettanomyces bruxellensis: 83 reactions and 9 genes.

- 3-oxooctadecanoyl-CoA + CoA → acetyl-CoA + palmitoyl-CoA in the peroxisome. acetyl-CoA C-acyltransferase (palmitoyl-CoA) (EC 2.3.1.16), encoded by A0A3F2Y7V7_DEKBR.
- oxygen + palmitoyl-CoA → hexadec-2-enoyl-CoA + hydrogen peroxide in the peroxisome. acyl-CoA oxidase (hexadecanoyl-CoA) (EC 1.3.3.6), encoded by A0A3F2XZM1_DEKBR.
- H2O + palmitoyl-CoA → CoA + H+ + palmitate in the peroxisome. peroxisomal acyl-CoA thioesterase (EC 3.1.2.2), encoded by A0A3F2Y3J1_DEKBR.
- 3-oxohexacosanoyl-CoA + CoA → acetyl-CoA + tetracosanoyl-CoA in the peroxisome. acetyl-CoA C-acyltransferase (tetracosanoyl-CoA) (EC 2.3.1.16), encoded by A0A3F2Y7V7_DEKBR.
- oxygen + tetracosanoyl-CoA → hydrogen peroxide + trans-tetracos-2-enoyl-CoA in the peroxisome. acyl-CoA oxidase (tetracosanoyl-CoA) (EC 1.3.3.6), encoded by A0A3F2XZM1_DEKBR.
- 3-oxopalmitoyl-CoA + CoA → acetyl-CoA + myristoyl-CoA in the peroxisome. acetyl-CoA C-acyltransferase (myristoyl-CoA) (EC 2.3.1.16), encoded by A0A3F2Y7V7_DEKBR.
- myristoyl-CoA + oxygen → hydrogen peroxide + trans-tetradec-2-enoyl-CoA in the peroxisome. acyl-CoA oxidase (tetradecanoyl-CoA) (EC 1.3.3.6), encoded by A0A3F2XZM1_DEKBR.
- H2O + myristoyl-CoA → CoA + H+ + myristate in the peroxisome. peroxisomal acyl-CoA thioesterase (EC 3.1.2.2), encoded by A0A3F2Y3J1_DEKBR.
- 3-oxotetradecanoyl-CoA + CoA → acetyl-CoA + lauroyl-CoA in the peroxisome. acetyl-CoA C-acyltransferase (lauroyl-CoA) (EC 2.3.1.16), encoded by A0A3F2Y7V7_DEKBR.
- lauroyl-CoA + oxygen → hydrogen peroxide + trans-dodec-2-enoyl-CoA in the peroxisome. acyl-CoA oxidase (dodecanoyl-CoA) (EC 1.3.3.6), encoded by A0A3F2XZM1_DEKBR.
- H2O + lauroyl-CoA → CoA + H+ + laurate in the peroxisome. peroxisomal acyl-CoA thioesterase (EC 3.1.2.2), encoded by A0A3F2Y3J1_DEKBR.
- 3-oxodecanoyl-CoA + CoA → acetyl-CoA + octanoyl-CoA in the peroxisome. acetyl-CoA C-acyltransferase (octanoyl-CoA) (EC 2.3.1.16), encoded by A0A3F2Y7V7_DEKBR.
- H2O + octanoyl-CoA → CoA + H+ + octanoate in the peroxisome. peroxisomal acyl-CoA thioesterase (EC 3.1.2.2), encoded by A0A3F2Y3J1_DEKBR.
- octanoyl-CoA + oxygen → hydrogen peroxide + trans-oct-2-enoyl-CoA in the peroxisome. acyl-CoA oxidase (octanoyl-CoA) (EC 1.3.3.6), encoded by A0A3F2XZM1_DEKBR.
- 3-oxolauroyl-CoA + CoA → acetyl-CoA + decanoyl-CoA in the peroxisome. acetyl-CoA C-acyltransferase (decanoyl-CoA) (EC 2.3.1.16), encoded by A0A3F2Y7V7_DEKBR.
- decanoyl-CoA + oxygen → hydrogen peroxide + trans-dec-2-enoyl-CoA in the peroxisome. acyl-CoA oxidase (decanoyl-CoA) (EC 1.3.3.6), encoded by A0A3F2XZM1_DEKBR.
- decanoyl-CoA + H2O → CoA + decanoate + H+ in the peroxisome. peroxisomal acyl-CoA thioesterase (EC 3.1.2.2), encoded by A0A3F2Y3J1_DEKBR.
- hexacosanoyl-CoA + oxygen → hydrogen peroxide + trans-hexacos-2-enoyl-CoA in the peroxisome. acyl-CoA oxidase (hexacosanoyl-CoA) (EC 1.3.3.6), encoded by A0A3F2XZM1_DEKBR.
- H+ + NADPH + acetoacetyl-ACP → NADP(+) + 3-hydroxybutanoyl-ACP in the mitochondrion. 3-oxoacyl-ACP reductase (3-hydroxybutanoyl-ACP) (EC 1.1.1.100), encoded by A0A3F2Y763_DEKBR.
- H+ + NADPH + 3-oxo-hexanoyl-ACP → NADP(+) + 3-hydroxyhexanoyl-ACP in the mitochondrion. 3-oxoacyl-ACP reductase (3-hydroxyhexanoyl-ACP) (EC 1.1.1.100), encoded by A0A3F2Y763_DEKBR.
- H+ + NADPH + 3-oxo-octanoyl-ACP → NADP(+) + 3-hydroxyoctanoyl-ACP in the mitochondrion. 3-oxoacyl-ACP reductase (3-hydroxyoctanoyl-ACP) (EC 1.1.1.100), encoded by A0A3F2Y763_DEKBR.
- H2O + palmitoleoyl-CoA(4-) → CoA + H+ + palmitoleate in the peroxisome. peroxisomal acyl-CoA thioesterase (16:1) (EC 3.1.2.2), encoded by A0A3F2Y3J1_DEKBR.
- H2O + oleoyl-CoA → CoA + H+ + oleate in the peroxisome. peroxisomal acyl-CoA thioesterase (18:1) (EC 3.1.2.2), encoded by A0A3F2Y3J1_DEKBR.
- oxygen + palmitoleoyl-CoA(4-) → hydrogen peroxide + trans-2,cis-9-hexadecadienoyl-CoA in the peroxisome. acyl-CoA oxidase (palmitoleoyl-CoA) (EC 1.3.3.6), encoded by A0A3F2XZM1_DEKBR.
- oleoyl-CoA + oxygen → hydrogen peroxide + trans-2,cis-9-octadecadienoyl-CoA in the peroxisome. acyl-CoA oxidase (oleoyl-CoA) (EC 1.3.3.6), encoded by A0A3F2XZM1_DEKBR.
- CoA + acetoacetyl-CoA → 2 acetyl-CoA in the peroxisome. acetyl-CoA C-acyltransferase (acetyl-CoA) (EC 2.3.1.16), encoded by A0A3F2Y7V7_DEKBR.
- CoA + 3-oxohexanoyl-CoA → acetyl-CoA + butanoyl-CoA in the peroxisome. acetyl-CoA C-acyltransferase (butanoyl-CoA) (EC 2.3.1.16), encoded by A0A3F2Y7V7_DEKBR.
- H2O + butanoyl-CoA → CoA + H+ + butyrate in the peroxisome. peroxisomal acyl-CoA thioesterase (4:0) (EC 3.1.2.2), encoded by A0A3F2Y3J1_DEKBR.
- oxygen + butanoyl-CoA → hydrogen peroxide + but-2-enoyl-CoA in the peroxisome. acyl-CoA oxidase (butanoyl-CoA) (EC 1.3.3.6), encoded by A0A3F2XZM1_DEKBR.
- CoA + 3-oxooctanoyl-CoA → acetyl-CoA + hexanoyl-CoA in the peroxisome. acetyl-CoA C-acyltransferase (hexanoyl-CoA) (EC 2.3.1.16), encoded by A0A3F2Y7V7_DEKBR.
- H2O + hexanoyl-CoA → CoA + H+ + hexanoate in the peroxisome. peroxisomal acyl-CoA thioesterase (6:0) (EC 3.1.2.2), encoded by A0A3F2Y3J1_DEKBR.
- oxygen + hexanoyl-CoA → hydrogen peroxide + trans-hex-2-enoyl-CoA in the peroxisome. acyl-CoA oxidase (hexanoyl-CoA) (EC 1.3.3.6), encoded by A0A3F2XZM1_DEKBR.
- CoA + 3-oxoicosanoyl-CoA → acetyl-CoA + stearoyl-CoA in the peroxisome. acetyl-CoA C-acyltransferase (stearoyl-CoA) (EC 2.3.1.16), encoded by A0A3F2Y7V7_DEKBR.
- oxygen + stearoyl-CoA → hydrogen peroxide + trans-octadec-2-enoyl-CoA in the peroxisome. acyl-CoA oxidase (octadecanoyl-CoA) (EC 1.3.3.6), encoded by A0A3F2XZM1_DEKBR.
- H2O + stearoyl-CoA → CoA + H+ + stearate in the peroxisome. peroxisomal acyl-CoA thioesterase (EC 3.1.2.2), encoded by A0A3F2Y3J1_DEKBR.
- CoA + 3-oxodocosanoyl-CoA → acetyl-CoA + icosanoyl-CoA in the peroxisome. acetyl-CoA C-acyltransferase (icosanoyl-CoA) (EC 2.3.1.16), encoded by A0A3F2Y7V7_DEKBR.
- oxygen + icosanoyl-CoA → hydrogen peroxide + trans-icos-2-enoyl-CoA in the peroxisome. acyl-CoA oxidase (icosanoyl-CoA) (EC 1.3.3.6), encoded by A0A3F2XZM1_DEKBR.
- CoA + 3-oxotetracosanoyl-CoA → acetyl-CoA + docosanoyl-CoA in the peroxisome. acetyl-CoA C-acyltransferase (docosanoyl-CoA) (EC 2.3.1.16), encoded by A0A3F2Y7V7_DEKBR.
- oxygen + docosanoyl-CoA → hydrogen peroxide + trans-docos-2-enoyl-CoA in the peroxisome. acyl-CoA oxidase (docosanoyl-CoA) (EC 1.3.3.6), encoded by A0A3F2XZM1_DEKBR.
- CoA + 3-oxo-cis-hexadec-9-enoyl-CoA → acetyl-CoA + cis-tetradec-7-enoyl-CoA in the peroxisome. acetyl-CoA C-acyltransferase (cis-tetradec-7-enoyl-CoA) (EC 2.3.1.16), encoded by A0A3F2Y7V7_DEKBR.
- oxygen + cis-tetradec-7-enoyl-CoA → hydrogen peroxide + trans-2,cis-7-tetradecadienoyl-CoA in the peroxisome. acyl-CoA oxidase (cis-tetradec-7-enoyl-CoA) (EC 1.3.3.6), encoded by A0A3F2XZM1_DEKBR.
- CoA + 3-oxo-cis-tetradec-7-enoyl-CoA → acetyl-CoA + cis-dodec-5-enoyl-CoA in the peroxisome. acetyl-CoA C-acyltransferase (cis-dodec-5-enoyl-CoA) (EC 2.3.1.16), encoded by A0A3F2Y7V7_DEKBR.
- oxygen + cis-dodec-5-enoyl-CoA → hydrogen peroxide + trans-2,cis-5-dodecadienoyl-CoA in the peroxisome. acyl-CoA oxidase (cis-dodec-5-enoyl-CoA) (EC 1.3.3.6), encoded by A0A3F2XZM1_DEKBR.
- CoA + 3-oxo-cis-dodec-5-enoyl-CoA → acetyl-CoA + cis-dec-3-enoyl-CoA in the peroxisome. acetyl-CoA C-acyltransferase (cis-dec-3-enoyl-CoA) (EC 2.3.1.16), encoded by A0A3F2Y7V7_DEKBR.
- CoA + 3-oxo-cis-octadec-9-enoyl-CoA → acetyl-CoA + cis-hexadec-7-enoyl-CoA in the peroxisome. acetyl-CoA C-acyltransferase (cis-hexadec-7-enoyl-CoA) (EC 2.3.1.16), encoded by A0A3F2Y7V7_DEKBR.
- oxygen + cis-hexadec-7-enoyl-CoA → hydrogen peroxide + trans-2,cis-7-hexadecadienoyl-CoA in the peroxisome. acyl-CoA oxidase (cis-hexadec-7-enoyl-CoA) (EC 1.3.3.6), encoded by A0A3F2XZM1_DEKBR.
- CoA + 3-oxo-cis-hexadec-7-enoyl-CoA → acetyl-CoA + cis-tetradec-5-enoyl-CoA in the peroxisome. acetyl-CoA C-acyltransferase (cis-tetradec-5-enoyl-CoA) (EC 2.3.1.16), encoded by A0A3F2Y7V7_DEKBR.
- oxygen + cis-tetradec-5-enoyl-CoA → hydrogen peroxide + trans-2,cis-5-tetradecadienoyl-CoA in the peroxisome. acyl-CoA oxidase (cis-tetradec-5-enoyl-CoA) (EC 1.3.3.6), encoded by A0A3F2XZM1_DEKBR.
- CoA + 3-oxo-cis-tetradec-5-enoyl-CoA → acetyl-CoA + cis-dodec-3-enoyl-CoA in the peroxisome. acetyl-CoA C-acyltransferase (cis-dodec-3-enoyl-CoA) (EC 2.3.1.16), encoded by A0A3F2Y7V7_DEKBR.
- H+ + NADPH + trans-tetradec-2-enoyl-CoA → myristoyl-CoA + NADP(+) in the endoplasmic reticulum membrane. trans-2-enoyl-CoA reductase (n-C14:0CoA) (EC 1.3.1.93), encoded by A0A3F2Y3T6_DEKBR.
- H+ + NADPH + trans-hexadec-2-enoyl-CoA → palmitoyl-CoA + NADP(+) in the endoplasmic reticulum membrane. trans-2-enoyl-CoA reductase (n-C16:0CoA) (EC 1.3.1.93), encoded by A0A3F2Y3T6_DEKBR.
- H+ + palmitoyl-CoA + oxygen + NADH → 2 H2O + palmitoleoyl-CoA(4-) + NAD in the endoplasmic reticulum membrane. palmitoyl-CoA desaturase (n-C16:0CoA -> n-C16:1CoA), ER membrane (EC 1.14.19.1), encoded by A0A3F2Y5I6_DEKBR.
- malonyl-CoA [endoplasmic reticulum membrane] + H+ [endoplasmic reticulum membrane] + palmitoyl-CoA [endoplasmic reticulum membrane] + 2.7778e-06 prot_A0A3F2XYM5 [cytoplasm] → CO2 [endoplasmic reticulum membrane] + CoA [endoplasmic reticulum membrane] + 3-oxooctadecanoyl-CoA [endoplasmic reticulum membrane]. elongase II (3-oxooctadecanoyl-CoA) (No1), encoded by A0A3F2XYM5_DEKBR.
- H+ + NADPH + trans-octadec-2-enoyl-CoA → stearoyl-CoA + NADP(+) in the endoplasmic reticulum membrane. trans-2-enoyl-CoA reductase (n-C18:0CoA) (EC 1.3.1.93), encoded by A0A3F2Y3T6_DEKBR.
- H+ + stearoyl-CoA + oxygen + NADH → 2 H2O + NAD + oleoyl-CoA in the endoplasmic reticulum membrane. stearoyl-CoA desaturase (n-C18:0CoA -> n-C18:1CoA), ER membrane (EC 1.14.19.1), encoded by A0A3F2Y5I6_DEKBR.
- malonyl-CoA + H+ + stearoyl-CoA → pmet_r_2157 in the endoplasmic reticulum membrane. elongase II or III (3-oxoicosanoyl-CoA) (arm), encoded by A0A3F2XYM5_DEKBR or A0A3F2XZ99_DEKBR.
- 2.7778e-06 prot_A0A3F2XYM5 [cytoplasm] + pmet_r_2157 [endoplasmic reticulum membrane] → CO2 [endoplasmic reticulum membrane] + CoA [endoplasmic reticulum membrane] + 3-oxoicosanoyl-CoA [endoplasmic reticulum membrane]. elongase II or III (3-oxoicosanoyl-CoA) (No1), encoded by A0A3F2XYM5_DEKBR.
- pmet_r_2157 [endoplasmic reticulum membrane] + 2.7778e-06 prot_A0A3F2XZ99 [cytoplasm] → CO2 [endoplasmic reticulum membrane] + CoA [endoplasmic reticulum membrane] + 3-oxoicosanoyl-CoA [endoplasmic reticulum membrane]. elongase II or III (3-oxoicosanoyl-CoA) (No2), encoded by A0A3F2XZ99_DEKBR.
- H+ + NADPH + trans-icos-2-enoyl-CoA → icosanoyl-CoA + NADP(+) in the endoplasmic reticulum membrane. trans-2-enoyl-CoA reductase (n-C20:0CoA) (EC 1.3.1.93), encoded by A0A3F2Y3T6_DEKBR.
- malonyl-CoA + H+ + icosanoyl-CoA → pmet_r_2158 in the endoplasmic reticulum membrane. elongase II or III (3-oxodocosanoyl-CoA) (arm), encoded by A0A3F2XYM5_DEKBR or A0A3F2XZ99_DEKBR.
- 2.7778e-06 prot_A0A3F2XYM5 [cytoplasm] + pmet_r_2158 [endoplasmic reticulum membrane] → CO2 [endoplasmic reticulum membrane] + CoA [endoplasmic reticulum membrane] + 3-oxodocosanoyl-CoA [endoplasmic reticulum membrane]. elongase II or III (3-oxodocosanoyl-CoA) (No1), encoded by A0A3F2XYM5_DEKBR.
- 2.7778e-06 prot_A0A3F2XZ99 [cytoplasm] + pmet_r_2158 [endoplasmic reticulum membrane] → CO2 [endoplasmic reticulum membrane] + CoA [endoplasmic reticulum membrane] + 3-oxodocosanoyl-CoA [endoplasmic reticulum membrane]. elongase II or III (3-oxodocosanoyl-CoA) (No2), encoded by A0A3F2XZ99_DEKBR.
- H+ + NADPH + trans-docos-2-enoyl-CoA → docosanoyl-CoA + NADP(+) in the endoplasmic reticulum membrane. trans-2-enoyl-CoA reductase (n-C22:0CoA) (EC 1.3.1.93), encoded by A0A3F2Y3T6_DEKBR.
- malonyl-CoA + H+ + docosanoyl-CoA → pmet_r_2159 in the endoplasmic reticulum membrane. elongase II or III (3-oxotetracosanoyl-CoA) (arm), encoded by A0A3F2XYM5_DEKBR or A0A3F2XZ99_DEKBR.
- 2.7778e-06 prot_A0A3F2XYM5 [cytoplasm] + pmet_r_2159 [endoplasmic reticulum membrane] → CO2 [endoplasmic reticulum membrane] + CoA [endoplasmic reticulum membrane] + 3-oxotetracosanoyl-CoA [endoplasmic reticulum membrane]. elongase II or III (3-oxotetracosanoyl-CoA) (No1), encoded by A0A3F2XYM5_DEKBR.
- 2.7778e-06 prot_A0A3F2XZ99 [cytoplasm] + pmet_r_2159 [endoplasmic reticulum membrane] → CO2 [endoplasmic reticulum membrane] + CoA [endoplasmic reticulum membrane] + 3-oxotetracosanoyl-CoA [endoplasmic reticulum membrane]. elongase II or III (3-oxotetracosanoyl-CoA) (No2), encoded by A0A3F2XZ99_DEKBR.
- H+ + NADPH + trans-tetracos-2-enoyl-CoA → tetracosanoyl-CoA + NADP(+) in the endoplasmic reticulum membrane. trans-2-enoyl-CoA reductase (n-C24:0CoA) (EC 1.3.1.93), encoded by A0A3F2Y3T6_DEKBR.
- malonyl-CoA [endoplasmic reticulum membrane] + H+ [endoplasmic reticulum membrane] + tetracosanoyl-CoA [endoplasmic reticulum membrane] + 2.7778e-06 prot_A0A3F2XZ99 [cytoplasm] → CO2 [endoplasmic reticulum membrane] + CoA [endoplasmic reticulum membrane] + 3-oxohexacosanoyl-CoA [endoplasmic reticulum membrane]. elongase III (3-oxohexacosanoyl-CoA) (No1), encoded by A0A3F2XZ99_DEKBR.
- H+ + NADPH + trans-hexacos-2-enoyl-CoA → NADP(+) + hexacosanoyl-CoA in the endoplasmic reticulum membrane. trans-2-enoyl-CoA reductase (n-C26:0CoA) (EC 1.3.1.93), encoded by A0A3F2Y3T6_DEKBR.
- (S)-3-hydroxytetradecanoyl-CoA [endoplasmic reticulum membrane] + 6.3131e-11 prot_A0A3F2XYD2 [cytoplasm] → H2O [endoplasmic reticulum membrane] + trans-tetradec-2-enoyl-CoA [endoplasmic reticulum membrane]. B-hydroxyacyl-CoA dehydratase (trans-tetradec-2-enoyl-CoA) (No1), encoded by A0A3F2XYD2_DEKBR.
- H2O [endoplasmic reticulum membrane] + trans-tetradec-2-enoyl-CoA [endoplasmic reticulum membrane] + 6.3131e-11 prot_A0A3F2XYD2 [cytoplasm] → (S)-3-hydroxytetradecanoyl-CoA [endoplasmic reticulum membrane]. B-hydroxyacyl-CoA dehydratase (trans-tetradec-2-enoyl-CoA) (reversible) (No1), encoded by A0A3F2XYD2_DEKBR.
- (S)-3-hydroxypalmitoyl-CoA [endoplasmic reticulum membrane] + 6.3131e-11 prot_A0A3F2XYD2 [cytoplasm] → H2O [endoplasmic reticulum membrane] + trans-hexadec-2-enoyl-CoA [endoplasmic reticulum membrane]. B-hydroxyacyl-CoA dehydratase (trans-hexadec-2-enoyl-CoA) (No1), encoded by A0A3F2XYD2_DEKBR.
- H2O [endoplasmic reticulum membrane] + trans-hexadec-2-enoyl-CoA [endoplasmic reticulum membrane] + 6.3131e-11 prot_A0A3F2XYD2 [cytoplasm] → (S)-3-hydroxypalmitoyl-CoA [endoplasmic reticulum membrane]. B-hydroxyacyl-CoA dehydratase (trans-hexadec-2-enoyl-CoA) (reversible) (No1), encoded by A0A3F2XYD2_DEKBR.
- 3-hydroxyoctadecanoyl-CoA [endoplasmic reticulum membrane] + 6.3131e-11 prot_A0A3F2XYD2 [cytoplasm] → H2O [endoplasmic reticulum membrane] + trans-octadec-2-enoyl-CoA [endoplasmic reticulum membrane]. B-hydroxyacyl-CoA dehydratase (trans-octadec-2-enoyl-CoA) (No1), encoded by A0A3F2XYD2_DEKBR.
- H2O [endoplasmic reticulum membrane] + trans-octadec-2-enoyl-CoA [endoplasmic reticulum membrane] + 6.3131e-11 prot_A0A3F2XYD2 [cytoplasm] → 3-hydroxyoctadecanoyl-CoA [endoplasmic reticulum membrane]. B-hydroxyacyl-CoA dehydratase (trans-octadec-2-enoyl-CoA) (reversible) (No1), encoded by A0A3F2XYD2_DEKBR.
- 3-hydroxyicosanoyl-CoA [endoplasmic reticulum membrane] + 6.3131e-11 prot_A0A3F2XYD2 [cytoplasm] → H2O [endoplasmic reticulum membrane] + trans-icos-2-enoyl-CoA [endoplasmic reticulum membrane]. B-hydroxyacyl-CoA dehydratase (trans-icos-2-enoyl-CoA) (No1), encoded by A0A3F2XYD2_DEKBR.
- H2O [endoplasmic reticulum membrane] + trans-icos-2-enoyl-CoA [endoplasmic reticulum membrane] + 6.3131e-11 prot_A0A3F2XYD2 [cytoplasm] → 3-hydroxyicosanoyl-CoA [endoplasmic reticulum membrane]. B-hydroxyacyl-CoA dehydratase (trans-icos-2-enoyl-CoA) (reversible) (No1), encoded by A0A3F2XYD2_DEKBR.
- 3-hydroxydocosanoyl-CoA [endoplasmic reticulum membrane] + 6.3131e-11 prot_A0A3F2XYD2 [cytoplasm] → H2O [endoplasmic reticulum membrane] + trans-docos-2-enoyl-CoA [endoplasmic reticulum membrane]. B-hydroxyacyl-CoA dehydratase (trans-docos-2-enoyl-CoA) (No1), encoded by A0A3F2XYD2_DEKBR.
- H2O [endoplasmic reticulum membrane] + trans-docos-2-enoyl-CoA [endoplasmic reticulum membrane] + 6.3131e-11 prot_A0A3F2XYD2 [cytoplasm] → 3-hydroxydocosanoyl-CoA [endoplasmic reticulum membrane]. B-hydroxyacyl-CoA dehydratase (trans-docos-2-enoyl-CoA) (reversible) (No1), encoded by A0A3F2XYD2_DEKBR.
- 3-hydroxytetracosanoyl-CoA [endoplasmic reticulum membrane] + 6.3131e-11 prot_A0A3F2XYD2 [cytoplasm] → H2O [endoplasmic reticulum membrane] + trans-tetracos-2-enoyl-CoA [endoplasmic reticulum membrane]. B-hydroxyacyl-CoA dehydratase (trans-tetracos-2-enoyl-CoA) (No1), encoded by A0A3F2XYD2_DEKBR.
- H2O [endoplasmic reticulum membrane] + trans-tetracos-2-enoyl-CoA [endoplasmic reticulum membrane] + 6.3131e-11 prot_A0A3F2XYD2 [cytoplasm] → 3-hydroxytetracosanoyl-CoA [endoplasmic reticulum membrane]. B-hydroxyacyl-CoA dehydratase (trans-tetracos-2-enoyl-CoA) (reversible) (No1), encoded by A0A3F2XYD2_DEKBR.
- (S)-3-hydroxyhexacosanoyl-CoA [endoplasmic reticulum membrane] + 6.3131e-11 prot_A0A3F2XYD2 [cytoplasm] → H2O [endoplasmic reticulum membrane] + trans-hexacos-2-enoyl-CoA [endoplasmic reticulum membrane]. B-hydroxyacyl-CoA dehydratase (trans-hexacos-2-enoyl-CoA) (No1), encoded by A0A3F2XYD2_DEKBR.
- H2O [endoplasmic reticulum membrane] + trans-hexacos-2-enoyl-CoA [endoplasmic reticulum membrane] + 6.3131e-11 prot_A0A3F2XYD2 [cytoplasm] → (S)-3-hydroxyhexacosanoyl-CoA [endoplasmic reticulum membrane]. B-hydroxyacyl-CoA dehydratase (trans-hexacos-2-enoyl-CoA) (reversible) (No1), encoded by A0A3F2XYD2_DEKBR.

Genes: A0A3F2Y7V7_DEKBR, A0A3F2XZM1_DEKBR, A0A3F2Y3J1_DEKBR, A0A3F2Y763_DEKBR, A0A3F2Y3T6_DEKBR, A0A3F2Y5I6_DEKBR, A0A3F2XYM5_DEKBR, A0A3F2XZ99_DEKBR, A0A3F2XYD2_DEKBR

Subsystem: Biosynthesis of unsaturated fatty acids